Organism: Glycine max
Source: MapMan bin assignment (MapMan store resource 533)

Genes assigned to this bin (1):
- LOC100527862 (uncharacterized LOC100527862)

MapMan bin: RNA biosynthesis > DNA-dependent RNA polymerase complexes > RNA polymerase V complex > subunit NRPE7
Identifier: 15.1.5.6
Parent bin: RNA biosynthesis > DNA-dependent RNA polymerase complexes > RNA polymerase V complex
